Organism: Eragrostis curvula
Source: MapMan bin assignment (PLAZA 5.0)

Monogalactosyldiacylglycerol lipase (1):
EJB05_38818

Cytosolic chaperone (2):
EJB05_17008 EJB05_36776

Organellar chaperone (4):
EJB05_06060, EJB05_11320, EJB05_51359, EJB05_51570

MapMan bin: External stimuli response > temperature > heat response
Identifier: 26.4.2
Parent bin: External stimuli response > temperature
Child terms with annotated genes: External stimuli response > temperature > heat response > monogalactosyldiacylglycerol lipase (HIL1) (1); External stimuli response > temperature > heat response > cytosolic chaperone (Hsp101) (2); External stimuli response > temperature > heat response > organellar chaperone (Clp-p/Clp-m) (4)
